Pathway: Coronavirus disease - COVID-19 - Mandrillus leucophaeus (drill)
KEGG pathway mleu05171
Organism: Mandrillus leucophaeus (drill) (Eukaryotes > Animals > Mammals > Primates)
Genes are placed on KEGG's reference pathway by orthology. The organism may not use every step.
Class: Human Diseases > Infectious disease: viral

Coronavirus disease of 2019 (COVID-19) is a highly contagious respiratory infection that is caused by the severe acute respiratory syndrome coronavirus 2 (SARS-CoV-2). SARS-CoV-2 infects alveolar epithelial cells [mainly alveolar epithelial type 2 (AEC2) cells] through the angiotensin-converting enzyme 2 (ACE2) receptor. Upon the occupancy of ACE2 by SARS-CoV-2, the increased serum level of free Angiotensin II (Ang II) due to a reduction of ACE2-mediated degradation promotes activation of the NF-kappa B pathway via Ang II type 1 receptor (AT1R), followed by  interleukin-6 (IL-6) production. SARS-CoV-2 also activates the innate immune system; macrophage stimulation triggers the overproduction of pro-inflammatory cytokines, including IL-6, and the "cytokine storm", which results in systemic inflammatory response syndrome and multiple organ failure. The combined effects of complement activation, dysregulated neutrophilia, endothelial injury, and hypercoagulability appear to be intertwined to drive the severe features of COVID-19.

[Interactions and regulation (reference wiring, genes placed by orthology)]
  Angiotensin II activates AGTR1.
  ACE2 has lost its interaction with Angiotensin (1-7).
  Angiotensin (1-7) has lost its interaction with MAS1.
  CYBB activates Superoxide/Hydrogen peroxide.
  Superoxide/Hydrogen peroxide activates NFKB1/RELA.
  NFKB1/RELA induces expression of TNF, IL6, IL1B, IL12A/IL12B, MMP3, MMP1, CCL2 and CXCL8.
  TNF activates TNFRSF1A.
  TNFRSF1A indirectly activates NFKBIA/NFKBIB.
  HBEGF activates EGFR.
  ADAM17 activates TNF, HBEGF and IL6R.
  RNA has lost its interaction with the complex of RPS2 group (RPS2, RPS3, RPS3A, RPS4X, RPS5, RPS6, RPS7, RPS8, RPS9, RPS11, RPS12, RPS13, RPS14, RPS15, RPS15A, RPS16, RPS17, RPS18, RPS19, RPS20, RPS21, RPS23, RPS24, RPS25, RPS26, RPS27, RPS27A, RPS28, FAU, 105540530 [RP-S2e], 105530441 [RP-S2e], 105551043 [RP-S2e], 105530562 [RP-S3Ae], 105550618 [RP-S3Ae], 105538416 [RP-S4e], 105546780 [RP-S8e], 105544190 [RP-S10e], 105553255 [RP-S11e], 105539471 [RP-S12e], 105554142 [RP-S15e], 105541066 [RP-S16e], 105530030 [RP-S16e], 105530061 [RP-S16e], 105539569 [RP-S17e], 105534962 [RP-S17e], 105539747 [RP-S18e], 105531258 [RP-S21e], 105551289 [RP-S25e], 105545901 [RP-S26e], 105536979 [RP-S26e], 105549775 [RP-S26e], 105552409 [RP-S27e], 105547076 [RP-S27e], 105536598 [RP-S27Ae], 105554519 [RP-S29e], 105554520 [RP-S29e], 105528325 [RP-SAe], 105535820 [RP-SAe], 105529396 [RP-SAe], 105544598 [RP-SAe]) + RPL3 group (RPL3, RPL3L, RPL4, RPL5, RPL6, RPL8, RPL9, RPL10L, RPL10, RPL10A, RPL12, RPL13, RPL13A, RPL14, RPL15, RPL18, RPL18A, RPL19, RPL21, RPL22L1, RPL22, RPL23, RPL23A, RPL24, RSL24D1, RPL26, RPL26L1, RPL27, RPL27A, RPL28, RPL29, RPL30, RPL31, RPL32, RPL34, RPL35, RPL35A, RPL36, RPL37, RPL37A, RPL38, UBA52, RPL41, RPL36AL, RPLP0, RPLP1, RPLP2, 105544539 [RP-L3e], 105531993 [RP-L5e], 105532128 [RP-L5e], 105545531 [RP-L6e], 105548816 [RP-L7e], 105536620 [RP-L7e], 105553596 [RP-L9e], 105545404 [RP-L10e], 105540016 [RP-L10e], 105533549 [RP-L10e], 105547138 [RP-L10e], 105530269 [RP-L10e], 105542059 [RP-L12e], 105544403 [RP-L12e], 105546545 [RP-L13Ae], 105533492 [RP-L14e], 105531161 [RP-L17e], 105546810 [RP-L18e], 105532597 [RP-L19e], 105542968 [RP-L22e], 105554747 [RP-L23Ae], 105551778 [RP-L26e], 105537619 [RP-L26e], 105528160 [RP-L27Ae], 105531252 [RP-L29e], 105539779 [RP-L29e], 105548275 [RP-L29e], 105548766 [RP-L29e], 105537567 [RP-L29e], 105547784 [RP-L32e], 105530063 [RP-L32e], 105546887 [RP-L35e], 105542742 [RP-L36e], 105531786 [RP-L37Ae], 105548332 [RP-L37Ae], 105546026 [RP-L38e], 105532761 [RP-L39e], 105547147 [RP-L39e], 105534572 [RP-L39e], 105531859 [RP-L40e], 105535607 [RP-L40e], 105531639 [RP-L44e], 105552653 [RP-L44e], 105540238 [RP-L44e], 105540652 [RP-L44e], 105534029 [RP-L44e], 105534031 [RP-L44e], 105541669 [RP-L44e], 105528163 [RP-L44e], 105528197 [RP-L44e], 105534561 [RP-LP1], 105528145 [RP-LP1], 105548272 [RP-LP1], 105536019 [RP-LP1]).
  IL6 activates IL6R.
  IL6R activates IL6ST.
  IL6ST activates JAK1.
  JAK1 activates STAT3.
  STAT3 activates NFKB1/RELA.
  IL6 activates the complex of IL6R + IL6ST.
  The complex of IL6R + IL6ST activates JAK1.
  105532929 [IGH] group (105532929 [IGH], 105532934 [IGH], 105535254 [IGH], 105535256 [IGH], 105548664 [IGH], 105536925 [IGH], 105537275 [IGH], 105537413 [IGH], 105538227 [IGH]) binds FCGR2A/105551015 [FCGR2A].
  FCGR2A/105551015 [FCGR2A] activates SYK.
  FCGR2A/105551015 [FCGR2A] indirectly activates MAPK3 group (MAPK3, MAPK1, MAPK11, MAPK12, MAPK14, MAPK13).
  SYK activates PIK3CA group (PIK3CA, PIK3CB, PIK3CD, PIK3R2, PIK3R1, PIK3R3) and PLCG1/PLCG2.
  PLCG1/PLCG2 activates Diacylglycerol.
  Diacylglycerol activates PRKCA/PRKCB/PRKCG.
  TLR2/TLR4 activates MYD88.
  MYD88 activates IRAK1/IRAK4.
  IRAK1/IRAK4 activates TRAF6.
  TRAF6 activates the complex of MAP3K7 + TAB2.
  TLR7/TLR8 activates IRAK1/IRAK4.
  TLR3 activates TRAF3.
  TRAF3 activates the complex of IKBKE + TBK1.
  The complex of IKBKE + TBK1 activates IRF3 by phosphorylation.
  IRF3 induces expression of IFNA8 group (IFNA8, IFNA2, IFNA6, 105533798 [IFNA], 105537892 [IFNA], 105537894 [IFNA]) and IFNB1.
  MAP3K7 indirectly activates MAPK8/MAPK10/MAPK9.
  MAP3K7 activates CHUK/IKBKB/IKBKG by phosphorylation.
  MAPK8/MAPK10/MAPK9 activates JUN/FOS by phosphorylation.
  CHUK/IKBKB/IKBKG phosphorylates NFKBIB/NFKBIA.
  NFKB1/RELA induces expression of NLRP3.
  ISG15 binds IFIH1.
  IFIH1 activates MAVS.
  MAVS activates TRAF3.
  RIGI activates MAVS.
  CASP1/105534146 [CASP1]/105534152 [CASP1] activates IL1B.
  ISG15 binds IRF3.
  CGAS activates Cyclic GMP-AMP.
  Cyclic GMP-AMP activates STING1.
  STING1 binds TBK1.
  TBK1 activates IRF3.
  IFNAR1/IFNAR2/105546382 [IFNAR1] binds JAK1/TYK2.
  JAK1/TYK2 activates STAT1 and STAT2 by phosphorylation.
  STAT2 binds IRF9.
  IRF9 induces expression of ADAR, OAS1/OAS3/OAS2, MX1/MX2 and EIF2AK2.
  STAT1 binds IRF9.
  105532929 [IGH] group binds C1QA group (C1QA, C1QB, C1QC, C1S, 105541822 [C1R], 105541845 [C1R]).
  C1QA group activates C2 and C4A.
  CFB activates C3.
  C3 activates C3AR1.
  C5 activates C5 group (C5, C6, C7, C8A, C8B, C8G, C9) and C5AR1.
  C5AR1 indirectly activates SELP and VWF.
  C6 group (C6, C7, C8A, C8B, C8G, C9) activates C5 group.
  MBL2/105534686 [MBL]/105534688 [MBL] activates MASP1/MASP2.
  MASP1/MASP2 activates MASP1 and F2.
  F2 activates F13A1/F13B.

[Genes]
  TMPRSS2 (105542593): transmembrane protease serine 2 [K09633; EC 3.4.21.122]
  ACE2 (105550583): angiotensin-converting enzyme 2 [K09708; EC 3.4.17.23]
  NRP1 (105548999): neuropilin-1 isoform X1 [K06724]
  105551749: angiotensin-converting enzyme-like [K01283; EC 3.4.15.1]
  105551750: angiotensin-converting enzyme-like [K01283; EC 3.4.15.1]
  105551751: LOW QUALITY PROTEIN: angiotensin-converting enzyme-like [K01283; EC 3.4.15.1]
  MAS1 (105536532): proto-oncogene Mas [K04303]
  AGTR1 (105534119): type-1 angiotensin II receptor isoform X1 [K04166]
  CYBB (105536139): cytochrome b-245 heavy chain [K21421; EC 1.-.-.-]
  NFKB1 (105548314): nuclear factor NF-kappa-B p105 subunit isoform X1 [K02580]
  RELA (105528449): transcription factor p65 isoform X1 [K04735]
  TNF (105554159): tumor necrosis factor [K03156]
  IL6 (105534984): interleukin-6 isoform X1 [K05405]
  IL1B (105530451): interleukin-1 beta isoform X1 [K04519]
  IL12A (105552064): interleukin-12 subunit alpha isoform X1 [K05406]
  IL12B (105529523): interleukin-12 subunit beta [K05425]
  MMP3 (105542745): stromelysin-1 [K01394; EC 3.4.24.17]
  MMP1 (105542743): interstitial collagenase isoform X1 [K01388; EC 3.4.24.7]
  CCL2 (105530865): C-C motif chemokine 2 [K14624]
  CXCL8 (105531135): interleukin-8 isoform X1 [K10030]
  ADAM17 (105528533): disintegrin and metalloproteinase domain-containing protein 17 isoform X1 [K06059; EC 3.4.24.86]
  TNFRSF1A (105541778): tumor necrosis factor receptor superfamily member 1A [K03158]
  NFKBIA (105550156): NF-kappa-B inhibitor alpha isoform X1 [K04734]
  NFKBIB (105534635): NF-kappa-B inhibitor beta [K02581]
  HBEGF (105528340): proheparin-binding EGF-like growth factor [K08523]
  EGFR (105529594): epidermal growth factor receptor [K04361; EC 2.7.10.1]
  IL6R (105544816): interleukin-6 receptor subunit alpha isoform X1 [K05055]
  IL6ST (105551494): interleukin-6 receptor subunit beta [K05060]
  JAK1 (105543512): tyrosine-protein kinase JAK1 [K11217; EC 2.7.10.2]
  TYK2 (105549798): non-receptor tyrosine-protein kinase TYK2 isoform X1 [K11219; EC 2.7.10.2]
  STAT3 (105552958): signal transducer and activator of transcription 3 [K04692]
  IL2 (105538406): interleukin-2 [K05429]
  CSF3 (105553051): granulocyte colony-stimulating factor isoform X1 [K05423]
  CSF2 (105531357): granulocyte-macrophage colony-stimulating factor [K05427]
  CXCL10 (105529115): C-X-C motif chemokine 10 [K12671]
  105540530: 40S ribosomal protein S2-like isoform X1 [K02981]
  RPS2 (105529743): 40S ribosomal protein S2 [K02981]
  105530441: 40S ribosomal protein S2-like [K02981]
  105551043: 40S ribosomal protein S2 isoform X1 [K02981]
  RPS3 (105555214): 40S ribosomal protein S3 isoform X1 [K02985]
  RPS3A (105534513): 40S ribosomal protein S3a [K02984]
  105530562: 40S ribosomal protein S3a-like [K02984]
  105550618: 40S ribosomal protein S3a-like isoform X1 [K02984]
  RPS4X (105539122): 40S ribosomal protein S4, X isoform isoform X1 [K02987]
  105538416: 40S ribosomal protein S4, X isoform-like [K02987]
  RPS5 (105531200): 40S ribosomal protein S5 isoform X1 [K02989]
  RPS6 (105548579): 40S ribosomal protein S6 isoform X1 [K02991]
  RPS7 (105548597): 40S ribosomal protein S7 isoform X1 [K02993]
  105546780: 40S ribosomal protein S8 [K02995]
  RPS8 (105555081): 40S ribosomal protein S8 isoform X1 [K02995]
  RPS9 (105539269): 40S ribosomal protein S9 [K02997]
  105544190: 40S ribosomal protein S10 isoform X1 [K02947]
  RPS11 (105539147): 40S ribosomal protein S11 [K02949]
  105553255: 40S ribosomal protein S11-like [K02949]
  105539471: 40S ribosomal protein S12 [K02951]
  RPS12 (105531095): 40S ribosomal protein S12 [K02951]
  RPS13 (105548765): 40S ribosomal protein S13 isoform X1 [K02953]
  RPS14 (105543425): 40S ribosomal protein S14 isoform X1 [K02955]
  RPS15 (105551949): 40S ribosomal protein S15 isoform X1 [K02958]
  105554142: LOW QUALITY PROTEIN: 40S ribosomal protein S15-like [K02958]
  RPS15A (105536665): 40S ribosomal protein S15a [K02957]
  105541066: LOW QUALITY PROTEIN: 40S ribosomal protein S16 [K02960]
  RPS16 (105534609): 40S ribosomal protein S16 isoform X1 [K02960]
  105530030: 40S ribosomal protein S16-like isoform X1 [K02960]
  105530061: 40S ribosomal protein S16-like isoform X1 [K02960]
  105539569: 40S ribosomal protein S17-like [K02962]
  RPS17 (105554286): 40S ribosomal protein S17 isoform X1 [K02962]
  105534962: 40S ribosomal protein S17-like [K02962]
  105539747: 40S ribosomal protein S18-like [K02964]
  RPS18 (105544166): 40S ribosomal protein S18 [K02964]
  RPS19 (105541897): 40S ribosomal protein S19 [K02966]
  RPS20 (105552061): 40S ribosomal protein S20 isoform X1 [K02969]
  105531258: 40S ribosomal protein S21-like [K02971]
  RPS21 (105548359): 40S ribosomal protein S21 isoform X1 [K02971]
  RPS23 (105551293): 40S ribosomal protein S23 isoform X1 [K02973]
  RPS24 (105535690): 40S ribosomal protein S24 isoform X1 [K02974]
  105551289: 40S ribosomal protein S25 [K02975]
  RPS25 (105528293): 40S ribosomal protein S25 [K02975]
  RPS26 (105531952): 40S ribosomal protein S26 [K02976]
  105545901: 40S ribosomal protein S26-like [K02976]
  105536979: 40S ribosomal protein S26-like [K02976]
  105549775: 40S ribosomal protein S26-like isoform X1 [K02976]
  105552409: 40S ribosomal protein S27-like [K02978]
  105547076: 40S ribosomal protein S27-like [K02978]
  RPS27 (105554057): 40S ribosomal protein S27 [K02978]
  RPS27A (105551330): ubiquitin-40S ribosomal protein S27a [K02977]
  105536598: ubiquitin-40S ribosomal protein S27a [K02977]
  RPS28 (105529171): 40S ribosomal protein S28 [K02979]
  105554519: 40S ribosomal protein S29-like isoform X1 [K02980]
  105554520: 40S ribosomal protein S29 [K02980]
  FAU (105549132): ubiquitin-like protein fubi and ribosomal protein S30 isoform X1 [K02983]
  105528325: 40S ribosomal protein SA-like [K02998]
  105535820: LOW QUALITY PROTEIN: 40S ribosomal protein SA-like [K02998]
  105529396: 40S ribosomal protein SA-like [K02998]
  105544598: 40S ribosomal protein SA-like [K02998]
  RPL3 (105538857): 60S ribosomal protein L3 [K02925]
  RPL3L (105529790): 60S ribosomal protein L3-like [K02925]
  105544539: 60S ribosomal protein L3-like isoform X1 [K02925]
  RPL4 (105530775): 60S ribosomal protein L4 [K02930]
  105531993: LOW QUALITY PROTEIN: 60S ribosomal protein L5-like [K02932]
  105532128: 60S ribosomal protein L5-like [K02932]
  RPL5 (105547800): 60S ribosomal protein L5 [K02932]
  105545531: LOW QUALITY PROTEIN: 60S ribosomal protein L6-like [K02934]
  RPL6 (105552313): 60S ribosomal protein L6 [K02934]
  105548816: LOW QUALITY PROTEIN: 60S ribosomal protein L7-like [K02937]
  105536620: 60S ribosomal protein L7-like isoform X1 [K02937]
  RPL8 (105536369): 60S ribosomal protein L8 [K02938]
  105553596: 60S ribosomal protein L9-like [K02940]
  RPL9 (105542147): 60S ribosomal protein L9 isoform X1 [K02940]
  105545404: 60S ribosomal protein L10-like [K02866]
  105540016: 60S ribosomal protein L10-like isoform X1 [K02866]
  105533549: 60S ribosomal protein L10-like isoform X1 [K02866]
  RPL10L (105546542): 60S ribosomal protein L10-like isoform X1 [K02866]
  RPL10 (105534269): LOW QUALITY PROTEIN: 60S ribosomal protein L10 [K02866]
  105547138: 60S ribosomal protein L10-like [K02866]
  105530269: 60S ribosomal protein L10-like [K02866]
  RPL10A (105544209): 60S ribosomal protein L10a isoform X1 [K02865]
  RPL12 (105545429): 60S ribosomal protein L12 isoform X1 [K02870]
  105542059: 60S ribosomal protein L12-like [K02870]
  105544403: 60S ribosomal protein L12-like [K02870]
  RPL13 (105533525): 60S ribosomal protein L13 isoform X1 [K02873]
  RPL13A (105539146): 60S ribosomal protein L13a [K02872]
  105546545: LOW QUALITY PROTEIN: 60S ribosomal protein L13a-like [K02872]
  105533492: LOW QUALITY PROTEIN: 60S ribosomal protein L14-like [K02875]
  RPL14 (105542663): 60S ribosomal protein L14 isoform X1 [K02875]
  RPL15 (105535635): 60S ribosomal protein L15 isoform X1 [K02877]
  105531161: 60S ribosomal protein L17 isoform X1 [K02880]
  RPL18 (105539177): 60S ribosomal protein L18 isoform X1 [K02883]
  105546810: 60S ribosomal protein L18-like [K02883]
  RPL18A (105546772): 60S ribosomal protein L18a isoform X1 [K02882]
  105532597: LOW QUALITY PROTEIN: 60S ribosomal protein L19 [K02885]
  RPL19 (105542994): 60S ribosomal protein L19 isoform X1 [K02885]
  RPL21 (105553802): 60S ribosomal protein L21 [K02889]
  RPL22L1 (105552597): 60S ribosomal protein L22-like 1 [K02891]
  RPL22 (105540507): 60S ribosomal protein L22 [K02891]
  105542968: 60S ribosomal protein L22-like [K02891]
  RPL23 (105542988): 60S ribosomal protein L23 [K02894]
  105554747: 60S ribosomal protein L23a [K02893]
  RPL23A (105552022): 60S ribosomal protein L23a isoform X1 [K02893]
  RPL24 (105547262): 60S ribosomal protein L24 isoform X1 [K02896]
  RSL24D1 (105544185): probable ribosome biogenesis protein RLP24 [K02896]
  105551778: 60S ribosomal protein L26-like [K02898]
  RPL26 (105549836): 60S ribosomal protein L26 [K02898]
  105537619: 60S ribosomal protein L26-like [K02898]
  RPL26L1 (105544982): 60S ribosomal protein L26-like 1 [K02898]
  RPL27 (105552928): 60S ribosomal protein L27 [K02901]
  RPL27A (105554014): 60S ribosomal protein L27a isoform X1 [K02900]
  105528160: 60S ribosomal protein L27a-like [K02900]
  RPL28 (105551633): 60S ribosomal protein L28 isoform X1 [K02903]
  105531252: 60S ribosomal protein L29-like [K02905]
  105539779: 60S ribosomal protein L29-like [K02905]
  105548275: 60S ribosomal protein L29-like [K02905]
  105548766: 60S ribosomal protein L29-like [K02905]
  RPL29 (105544021): 60S ribosomal protein L29 [K02905]
  105537567: 60S ribosomal protein L29-like [K02905]
  RPL30 (105553847): 60S ribosomal protein L30 isoform X1 [K02908]
  RPL31 (105531629): 60S ribosomal protein L31 [K02910]
  RPL32 (105542180): 60S ribosomal protein L32 isoform X1 [K02912]
  105547784: 60S ribosomal protein L32 [K02912]
  105530063: 60S ribosomal protein L32-like [K02912]
  RPL34 (105546579): 60S ribosomal protein L34 [K02915]
  RPL35 (105545662): 60S ribosomal protein L35 [K02918]
  105546887: 60S ribosomal protein L35-like isoform X1 [K02918]
  RPL35A (105538776): 60S ribosomal protein L35a [K02917]
  RPL36 (105530050): 60S ribosomal protein L36 [K02920]
  105542742: putative 60S ribosomal protein L36-like 1 [K02920]
  RPL37 (105529231): 60S ribosomal protein L37 [K02922]
  105531786: putative 60S ribosomal protein L37a [K02921]
  RPL37A (105528090): 60S ribosomal protein L37a [K02921]
  105548332: putative 60S ribosomal protein L37a [K02921]
  105546026: LOW QUALITY PROTEIN: 60S ribosomal protein L38-like [K02923]
  RPL38 (105555286): 60S ribosomal protein L38 [K02923]
  105532761: putative 60S ribosomal protein L39-like 5 [K02924]
  105547147: 60S ribosomal protein L39-like [K02924]
  105534572: 60S ribosomal protein L39 [K02924]
  105531859: ubiquitin-like [K02927]
  UBA52 (105547071): ubiquitin-60S ribosomal protein L40 isoform X1 [K02927]
  105535607: ubiquitin-60S ribosomal protein L40-like [K02927]
  RPL41 (105531955): 60S ribosomal protein L41 [K02928]
  105531639: 60S ribosomal protein L36a-like [K02929]
  105552653: 60S ribosomal protein L36a-like [K02929]
  105540238: 60S ribosomal protein L36a-like [K02929]
  105540652: 60S ribosomal protein L36a-like [K02929]
  105534029: 60S ribosomal protein L36a-like [K02929]
  105534031: 60S ribosomal protein L36a-like [K02929]
  105541669: 60S ribosomal protein L36a-like [K02929]
  RPL36AL (105554523): 60S ribosomal protein L36a-like [K02929]
  105528163: 60S ribosomal protein L36a isoform X1 [K02929]
  105528197: 60S ribosomal protein L36a-like [K02929]
  RPLP0 (105527925): 60S acidic ribosomal protein P0 isoform X1 [K02941]
  105534561: 60S acidic ribosomal protein P1-like [K02942]
  105528145: 60S acidic ribosomal protein P1 isoform X1 [K02942]
  105548272: 60S acidic ribosomal protein P1-like isoform X1 [K02942]
  105536019: 60S acidic ribosomal protein P1-like [K02942]
  RPLP1 (105531111): 60S acidic ribosomal protein P1 isoform X1 [K02942]
  RPLP2 (105549348): 60S acidic ribosomal protein P2 [K02943]
  105532929: putative V-set and immunoglobulin domain-containing-like protein IGHV4OR15-8 [K06856]
  105532934: uncharacterized protein LOC105532934 [K06856]
  105535254: putative V-set and immunoglobulin domain-containing-like protein IGHV4OR15-8 [K06856]
  105535256: LOW QUALITY PROTEIN: uncharacterized protein LOC105535256 [K06856]
  105548664: putative V-set and immunoglobulin domain-containing-like protein IGHV4OR15-8 [K06856]
  105536925: putative V-set and immunoglobulin domain-containing-like protein IGHV4OR15-8 [K06856]
  105537275: putative V-set and immunoglobulin domain-containing-like protein IGHV4OR15-8 [K06856]
  105537413: uncharacterized protein LOC105537413 [K06856]
  105538227: putative V-set and immunoglobulin domain-containing-like protein IGHV4OR15-8 [K06856]
  FCGR2A (105551007): low affinity immunoglobulin gamma Fc region receptor II-a [K06472]
  105551015: low affinity immunoglobulin gamma Fc region receptor II-a-like [K06472]
  SYK (105547549): tyrosine-protein kinase SYK [K05855; EC 2.7.10.2]
  PIK3CA (105539923): phosphatidylinositol 4,5-bisphosphate 3-kinase catalytic subunit alpha isoform [K00922; EC 2.7.1.153]
  PIK3CB (105552763): phosphatidylinositol 4,5-bisphosphate 3-kinase catalytic subunit beta isoform [K00922; EC 2.7.1.153]
  PIK3CD (105549588): phosphatidylinositol 4,5-bisphosphate 3-kinase catalytic subunit delta isoform [K00922; EC 2.7.1.153]
  PIK3R2 (105547376): phosphatidylinositol 3-kinase regulatory subunit beta [K02649]
  PIK3R1 (105543389): phosphatidylinositol 3-kinase regulatory subunit alpha isoform X1 [K02649]
  PIK3R3 (105531763): phosphatidylinositol 3-kinase regulatory subunit gamma isoform X1 [K02649]
  PLCG1 (105535768): 1-phosphatidylinositol 4,5-bisphosphate phosphodiesterase gamma-1 isoform X1 [K01116; EC 3.1.4.11]
  PLCG2 (105546817): 1-phosphatidylinositol 4,5-bisphosphate phosphodiesterase gamma-2 [K05859; EC 3.1.4.11]
  PRKCA (105548239): protein kinase C alpha type [K02677; EC 2.7.11.13]
  PRKCB (105545146): protein kinase C beta type [K19662; EC 2.7.11.13]
  PRKCG (105539692): protein kinase C gamma type [K19663; EC 2.7.11.13]
  MAPK3 (105541405): mitogen-activated protein kinase 3 isoform X1 [K04371; EC 2.7.11.24]
  MAPK1 (105544764): mitogen-activated protein kinase 1 [K04371; EC 2.7.11.24]
  MAPK11 (105543603): mitogen-activated protein kinase 11 [K04441; EC 2.7.11.24]
  MAPK12 (105543619): mitogen-activated protein kinase 12 [K04441; EC 2.7.11.24]
  MAPK14 (105544221): mitogen-activated protein kinase 14 isoform X1 [K04441; EC 2.7.11.24]
  MAPK13 (105544400): mitogen-activated protein kinase 13 [K04441; EC 2.7.11.24]
  TLR2 (105531455): toll-like receptor 2 [K10159]
  TLR4 (105534560): toll-like receptor 4 isoform X1 [K10160]
  MYD88 (105553429): myeloid differentiation primary response protein MyD88 isoform X1 [K04729]
  TLR7 (105550032): toll-like receptor 7 [K05404]
  TLR8 (105550031): toll-like receptor 8 isoform X1 [K10170]
  IRAK4 (105553446): interleukin-1 receptor-associated kinase 4 isoform X1 [K04733; EC 2.7.11.1]
  IRAK1 (105555370): interleukin-1 receptor-associated kinase 1 [K04730; EC 2.7.11.1]
  TRAF6 (105534673): TNF receptor-associated factor 6 [K03175; EC 2.3.2.27]
  MAP3K7 (105542756): mitogen-activated protein kinase kinase kinase 7 isoform X1 [K04427; EC 2.7.11.25]
  TAB2 (105528775): TGF-beta-activated kinase 1 and MAP3K7-binding protein 2 [K04404]
  MAPK8 (105547365): mitogen-activated protein kinase 8 [K04440; EC 2.7.11.24]
  MAPK10 (105554734): mitogen-activated protein kinase 10 isoform X1 [K04440; EC 2.7.11.24]
  MAPK9 (105537274): mitogen-activated protein kinase 9 isoform X1 [K04440; EC 2.7.11.24]
  FOS (105540805): proto-oncogene c-Fos isoform X1 [K04379]
  JUN (105534921): transcription factor AP-1 [K04448]
  CHUK (105537745): inhibitor of nuclear factor kappa-B kinase subunit alpha [K04467; EC 2.7.11.10]
  IKBKB (105554929): inhibitor of nuclear factor kappa-B kinase subunit beta [K07209; EC 2.7.11.10]
  IKBKG (105534277): LOW QUALITY PROTEIN: NF-kappa-B essential modulator [K07210]
  NLRP3 (105554410): NACHT, LRR and PYD domains-containing protein 3 isoform X1 [K12800]
  105534146: caspase-1-like [K01370; EC 3.4.22.36]
  CASP1 (105534147): caspase-1 isoform X1 [K01370; EC 3.4.22.36]
  105534152: LOW QUALITY PROTEIN: caspase-1-like [K01370; EC 3.4.22.36]
  TLR3 (105540245): toll-like receptor 3 [K05401]
  RIGI (105539630): probable ATP-dependent RNA helicase DDX58 [K12646; EC 5.6.2.6]
  ISG15 (105555167): ubiquitin-like protein ISG15 [K12159]
  IFIH1 (105547413): interferon-induced helicase C domain-containing protein 1 [K12647; EC 5.6.2.6]
  MAVS (105535879): mitochondrial antiviral-signaling protein isoform X1 [K12648]
  TRAF3 (105547858): TNF receptor-associated factor 3 isoform X1 [K03174]
  IKBKE (105554628): inhibitor of nuclear factor kappa-B kinase subunit epsilon [K07211; EC 2.7.11.10]
  TBK1 (105534224): serine/threonine-protein kinase TBK1 [K05410; EC 2.7.11.10]
  IRF3 (105528977): interferon regulatory factor 3 isoform X1 [K05411]
  CGAS (105544565): cyclic GMP-AMP synthase [K17834; EC 2.7.7.86]
  STING1 (105551820): stimulator of interferon genes protein [K12654]
  105533798: interferon alpha [K05414]
  IFNA8 (105533799): interferon alpha-8 [K05414]
  IFNA2 (105533800): interferon alpha-2 [K05414]
  IFNA6 (105537891): interferon alpha-6 [K05414]
  105537892: interferon alpha [K05414]
  105537894: interferon alpha [K05414]
  IFNB1 (105545746): interferon beta [K05415]
  105546382: interferon receptor 1 [K05130]
  IFNAR1 (105553144): interferon alpha/beta receptor 1 [K05130]
  IFNAR2 (105546376): interferon alpha/beta receptor 2 [K05131]
  STAT1 (105535217): signal transducer and activator of transcription 1-alpha/beta isoform X1 [K11220]
  STAT2 (105529948): signal transducer and activator of transcription 2 isoform X1 [K11221]
  IRF9 (105532728): interferon regulatory factor 9 [K04693]
  ADAR (105544819): double-stranded RNA-specific adenosine deaminase [K12968; EC 3.5.4.37]
  OAS1 (105552284): 2'-5'-oligoadenylate synthase 1 isoform X1 [K14216; EC 2.7.7.84]
  OAS3 (105552285): 2'-5'-oligoadenylate synthase 3 [K14216; EC 2.7.7.84]
  OAS2 (105552286): 2'-5'-oligoadenylate synthase 2 [K14216; EC 2.7.7.84]
  MX1 (105542585): interferon-induced GTP-binding protein Mx1 [K14754]
  MX2 (105542586): interferon-induced GTP-binding protein Mx2 [K14754]
  EIF2AK2 (105530227): interferon-induced, double-stranded RNA-activated protein kinase isoform X1 [K16195; EC 2.7.11.1]
  C5AR1 (105531781): C5a anaphylatoxin chemotactic receptor 1 [K04010]
  C3AR1 (105552608): C3a anaphylatoxin chemotactic receptor [K04009]
  C3 (105530124): complement C3 [K03990]
  CFB (105554196): complement factor B isoform X1 [K01335; EC 3.4.21.47]
  C5 (105546332): complement C5 [K03994]
  C6 (105529268): complement component C6 isoform X1 [K03995]
  C7 (105529257): complement component C7 [K03996]
  C8A (105534913): complement component C8 alpha chain [K03997]
  C8B (105534914): complement component C8 beta chain isoform X1 [K03998]
  C8G (105543268): complement component C8 gamma chain [K03999]
  C9 (105529122): complement component C9 [K04000]
  SELP (105539601): P-selectin isoform X1 [K06496]
  VWF (105541774): von Willebrand factor [K03900]
  C1QA (105529431): complement C1q subcomponent subunit A [K03986]
  C1QB (105529433): complement C1q subcomponent subunit B [K03987]
  C1QC (105529432): complement C1q subcomponent subunit C isoform X1 [K03988]
  105541822: complement C1r subcomponent isoform X1 [K01330; EC 3.4.21.41]
  105541845: LOW QUALITY PROTEIN: complement C1r subcomponent-like [K01330; EC 3.4.21.41]
  C1S (105541823): complement C1s subcomponent isoform X1 [K01331; EC 3.4.21.42]
  C2 (105554204): complement C2 [K01332; EC 3.4.21.43]
  C4A (105554206): complement C4-A [K03989]
  MBL2 (105546941): mannose-binding protein C [K03991]
  105534686: mannose-binding protein A-like isoform X1 [K03991]
  105534688: LOW QUALITY PROTEIN: mannose-binding protein A-like [K03991]
  MASP1 (105527857): mannan-binding lectin serine protease 1 isoform X1 [K03992; EC 3.4.21.-]
  MASP2 (105551392): mannan-binding lectin serine protease 2 isoform X1 [K03993; EC 3.4.21.104]
  F2 (105554807): prothrombin [K01313; EC 3.4.21.5]
  F13A1 (105542885): coagulation factor XIII A chain isoform X1 [K03917; EC 2.3.2.13]
  F13B (105550734): coagulation factor XIII B chain [K03906]
  FGA (105532320): fibrinogen alpha chain isoform X1 [K03903]
  FGB (105532319): fibrinogen beta chain isoform X1 [K03904]
  FGG (105532321): fibrinogen gamma chain isoform X1 [K03905]

[Compounds on the reference map, across all species]
Hydrogen peroxide; RNA; Diacylglycerol; Fibrin; Nitric oxide; Superoxide; Angiotensin I; Angiotensin II; Angiotensin (1-7); Cyclic GMP-AMP

[Related pathways]
  mRNA surveillance pathway; Endocytosis; Vascular smooth muscle contraction; Complement and coagulation cascades; Platelet activation; Neutrophil extracellular trap formation; Renin-angiotensin system; Toll-like receptor signaling pathway; NOD-like receptor signaling pathway; RIG-I-like receptor signaling pathway; Cytosolic DNA-sensing pathway; JAK-STAT signaling pathway; Natural killer cell mediated cytotoxicity; Fc gamma R-mediated phagocytosis; TNF signaling pathway; Leukocyte transendothelial migration
